Prephenate biosynthesis in Pseudomonas reinekei

Class: Metabolic intermediate biosynthesis. Proteins placed by automatic annotation (unreviewed entries).

Sub-pathway: prephenate from chorismate
Step 1 of 1: chorismate mutase (EC 5.4.99.5). Genes: BVK86_28800 (A0A1H0TKF4)
  chorismate = prephenate [RHEA:13897]
Step 1 of 1: chorismate mutase (EC 5.4.99.5); prephenate dehydratase (EC 4.2.1.51). Genes: BVK86_16010 (A0A1H0JVH8)
  chorismate = prephenate [RHEA:13897]
  prephenate + H(+) = 3-phenylpyruvate + CO2 + H2O [RHEA:21648]
